# Predicted complex GADL1-LRRC52-NICOL1-OR10A4
Organism: Homo sapiens
Complex Portal accession: CPX-16600

Components:
1. NICOL1 (NELL2-interacting cell ontogeny regulator 1, UniProt Q5BLP8)
2. GADL1 (Acidic amino acid decarboxylase GADL1, UniProt Q6ZQY3)
3. LRRC52 (Leucine-rich repeat-containing protein 52, UniProt Q8N7C0)
4. OR10A4 (Olfactory receptor 10A4, UniProt Q9H209)

hu.MAP: huMAP3_12313.1
Evidence: machine learning method evidence used in automatic assertion (ECO:0008004)